L-arabinose degradation via L-arabinitol in Trichophyton violaceum

Class: Carbohydrate degradation. Proteins placed by automatic annotation (unreviewed entries).

Sub-pathway: D-xylulose 5-phosphate from L-arabinose (fungal route)
Step 4 of 5: D-xylulose reductase (EC 1.1.1.9). Genes: A7D00_4557 (A0A178FG61)
  xylitol + NAD(+) = D-xylulose + NADH + H(+) [RHEA:20433]
